Cell cycle organisation > cytokinesis > preprophase microtubule organization > microtubule orientation-stabilizing factor (SABRE)
Spirodela polyrhiza, MapMan bin assignment (PLAZA 5.0)

Identifier: 13.4.1.5
Parent bin: Cell cycle organisation > cytokinesis > preprophase microtubule organization

Genes assigned to this bin (1):
- Spipo2G0113300
